IMP biosynthesis via salvage pathway in Mycolicibacterium canariasense

Class: Purine metabolism. Proteins placed by automatic annotation (unreviewed entries).

Sub-pathway: IMP from hypoxanthine
Step 1 of 1: hypoxanthine phosphoribosyltransferase (EC 2.4.2.8). Genes: RMCC_1712 (A0A100WAT5)
  GMP + diphosphate = guanine + 5-phospho-alpha-D-ribose 1-diphosphate [RHEA:25424]
  IMP + diphosphate = hypoxanthine + 5-phospho-alpha-D-ribose 1-diphosphate [RHEA:17973]
